Lipopolysaccharide biosynthesis in Pseudomonas guineae

Class: Bacterial outer membrane biogenesis. Proteins placed by automatic annotation (unreviewed entries).

Member: 3-deoxy-8-phosphooctulonate synthase (EC 2.5.1.55). Genes: kdsA (SAMN05216206_0391, A0A1I3D715)
  D-arabinose 5-phosphate + phosphoenolpyruvate + H2O = 3-deoxy-alpha-D-manno-2-octulosonate-8-phosphate + phosphate [RHEA:14053]
Member: Kdo2-lipid IVA acyltransferase (EC 2.3.1.241). Genes: lpxL (SAMN05216206_3596, A0A1I3P6V3)
  an alpha-Kdo-(2->4)-alpha-Kdo-(2->6)-lipid IVA + a fatty acyl-[ACP] = an alpha-Kdo-(2->4)-alpha-Kdo-(2->6)-(acyl)-lipid IVA + holo-[ACP] [RHEA:69396]
